A KEGG organism pathway
Organism: Caproicibacter fermentans (Prokaryotes > Bacteria > Clostridia > Caproicibacter)
Genes are placed on KEGG's reference pathway by orthology. The organism may not use every step.

## Reactions
- Acetoacetyl-CoA => Acetyl-CoA. 2 Acetyl-CoA <=> CoA + Acetoacetyl-CoA (R00238, EC 2.3.1.9). Catalysed by acetyl-CoA C-acetyltransferase: HCR03_03715, HCR03_18520.
- Enzyme N6-(dihydrolipoyl)lysine => Enzyme N6-(lipoyl)lysine. Enzyme N6-(dihydrolipoyl)lysine + NAD+ <=> Enzyme N6-(lipoyl)lysine + NADH + H+ (R07618, EC 1.8.1.4). Catalysed by dihydrolipoyl dehydrogenase: lpdA (HCR03_06880).
- L-Lysine <=> (3S)-3,6-Diaminohexanoate (R00461, EC 5.4.3.2). Catalysed by lysine 2,3-aminomutase: HCR03_00310.
- D-Lysine <=> 6-Amino-2-oxohexanoate. D-Lysine + 2-Oxo acid <=> 6-Amino-2-oxohexanoate + D-Amino acid (R02851, EC 2.6.1.21). Catalysed by D-alanine transaminase: HCR03_06825.
- 4-Trimethylammoniobutanal => 4-Trimethylammoniobutanoate. 4-Trimethylammoniobutanal + NAD+ + H2O <=> 4-Trimethylammoniobutanoate + NADH + H+ (R03283, EC 1.2.1.3). Catalysed by aldehyde dehydrogenase (NAD+): HCR03_00280.

The pathway described above: Lysine degradation - Caproicibacter fermentans
KEGG pathway cfem00310
Class: Metabolism > Amino acid metabolism
